Organism: Saitozyma podzolica. Proteins placed by automatic annotation (unreviewed entries).

Sub-pathway: dimethylallyl diphosphate from isopentenyl diphosphate
Step 1 of 1: isopentenyl-diphosphate Delta-isomerase (EC 5.3.3.2). Genes: EHS25_003378 (A0A427Y8P2)
  isopentenyl diphosphate = dimethylallyl diphosphate [RHEA:23284]

Pathway: dimethylallyl diphosphate biosynthesis (isoprenoid biosynthesis) in Saitozyma podzolica.
